A KEGG organism pathway
Organism: Aurantiacibacter atlanticus (Prokaryotes > Bacteria > Alphaproteobacteria > Aurantiacibacter)
The steps and any description are KEGG's general ones. This genome's genes are matched to them by orthology.

Reaction sequence 1
(1) L-Serine <=> O-Acetyl-L-serine. L-Serine + Acetyl-CoA <=> O-Acetyl-L-serine + CoA (R00586, EC 2.3.1.30). Catalysed by serine O-acetyltransferase: CP97_11390.
(2) O-Acetyl-L-serine + Hydrogen sulfide => L-Cysteine. O-Acetyl-L-serine + Hydrogen sulfide <=> L-Cysteine + Acetate (R00897, EC 2.5.1.47). Catalysed by cysteine synthase: CP97_09865, CP97_12160.

Reaction sequence 2 (genes listed for only part of it)
(1) L-Aspartate => 4-Phospho-L-aspartate. ATP + L-Aspartate <=> ADP + 4-Phospho-L-aspartate (R00480, EC 2.7.2.4). Catalysed by aspartate kinase: CP97_00780.
(2) 4-Phospho-L-aspartate => L-Aspartate 4-semialdehyde. L-Aspartate 4-semialdehyde + Orthophosphate + NADP+ <=> 4-Phospho-L-aspartate + NADPH + H+ (R02291, EC 1.2.1.11). Catalysed by aspartate-semialdehyde dehydrogenase: CP97_07840.
(3) L-Aspartate 4-semialdehyde <=> L-Homoserine. L-Homoserine + NAD+ <=> L-Aspartate 4-semialdehyde + NADH + H+ (R01773, EC 1.1.1.3). Catalysed by homoserine dehydrogenase: CP97_02720. Alternatively: L-Homoserine + NADP+ <=> L-Aspartate 4-semialdehyde + NADPH + H+ (R01775, EC 1.1.1.3). Catalysed by homoserine dehydrogenase: CP97_02720.
(4) L-Homoserine <=> O-Succinyl-L-homoserine. Succinyl-CoA + L-Homoserine <=> CoA + O-Succinyl-L-homoserine (R01777, EC 2.3.1.46). Catalysed by homoserine O-acetyltransferase/O-succinyltransferase: CP97_03590.
(5) O-Succinyl-L-homoserine => L-Cystathionine. Reaction R03260. No gene is listed for this step.
(6) From the product of step 3: L-Homoserine => O-Phospho-L-homoserine. Reaction R01771. No gene is listed for this step.
(7) O-Phospho-L-homoserine => L-Cystathionine. Reaction R13363. No gene is listed for this step.
(8) L-Cystathionine => L-Homocysteine. L-Cystathionine + H2O <=> L-Homocysteine + Ammonia + Pyruvate (R01286, EC 4.4.1.13). Catalysed by cysteine-S-conjugate beta-lyase: CP97_11980.
(9) L-Homocysteine => L-Methionine. 5-Methyltetrahydrofolate + L-Homocysteine <=> Tetrahydrofolate + L-Methionine (R00946, EC 2.1.1.13). Catalysed by 5-methyltetrahydrofolate--homocysteine methyltransferase: CP97_10815, CP97_10820.

Reaction sequence 3 (genes listed for only part of it)
(1) L-Methionine => S-Adenosyl-L-methionine. Orthophosphate + Diphosphate + S-Adenosyl-L-methionine <=> ATP + L-Methionine + H2O (R00177, EC 2.5.1.6). Catalysed by S-adenosylmethionine synthetase: CP97_03300.
(2) S-Adenosyl-L-methionine => S-Adenosyl-L-homocysteine. Reaction R04858. No gene is listed for this step.
(3) S-Adenosyl-L-homocysteine => L-Homocysteine. S-Adenosyl-L-homocysteine + H2O <=> Adenosine + L-Homocysteine (R00192, EC 3.13.2.1). Catalysed by adenosylhomocysteinase: CP97_09130.
(4) L-Serine + L-Homocysteine => L-Cystathionine. Reaction R01290. No gene is listed for this step.

Further reactions
- 5'-Methylthioadenosine => S-Methyl-5-thio-D-ribose 1-phosphate. 5'-Methylthioadenosine + Orthophosphate <=> Adenine + S-Methyl-5-thio-D-ribose 1-phosphate (R01402, EC 2.4.2.28). Catalysed by 5'-methylthioadenosine phosphorylase: CP97_12390; purine-nucleoside/S-methyl-5'-thioadenosine phosphorylase / adenosine deaminase: CP97_02585.
- 4-Methylthio-2-oxobutanoic acid => L-Methionine. 4-Methylthio-2-oxobutanoic acid + L-Glutamate <=> L-Methionine + 2-Oxoglutarate (R07396, EC 2.6.1.57). Catalysed by aromatic-amino-acid transaminase: CP97_13445.
- L-Methionine => Methanethiol. L-Methionine + H2O <=> Methanethiol + Ammonia + 2-Oxobutanoate (R00654, EC 4.4.1.11). Catalysed by methionine-gamma-lyase: CP97_12775.
- L-Homoserine => O-Acetyl-L-homoserine. Acetyl-CoA + L-Homoserine <=> CoA + O-Acetyl-L-homoserine (R01776, EC 2.3.1.31). Catalysed by homoserine O-acetyltransferase/O-succinyltransferase: CP97_03590.
- 2-Oxobutanoate <=> (S)-2-Aminobutanoate. (S)-2-Aminobutanoate + 2-Oxoglutarate <=> 2-Oxobutanoate + L-Glutamate (R10991, EC 2.6.1.42). Catalysed by branched-chain amino acid aminotransferase: CP97_06945.
- (S)-2-Aminobutanoate => gamma-L-Glutamyl-L-2-aminobutyrate. ATP + L-Glutamate + (S)-2-Aminobutanoate <=> ADP + Orthophosphate + gamma-L-Glutamyl-L-2-aminobutyrate (R10993, EC 6.3.2.2). Catalysed by glutamate---cysteine ligase: CP97_06750.
- gamma-L-Glutamyl-L-2-aminobutyrate => Ophthalmate. ATP + gamma-L-Glutamyl-L-2-aminobutyrate + Glycine <=> ADP + Orthophosphate + Ophthalmate (R10994, EC 6.3.2.3). Catalysed by glutathione synthase: CP97_09930.
- O-Succinyl-L-homoserine => L-Homocysteine. O-Succinyl-L-homoserine + Hydrogen sulfide <=> L-Homocysteine + Succinate (R01288, EC 2.5.1.-). Catalysed by O-succinylhomoserine sulfhydrylase: CP97_07015.
- L-Cysteine <=> Pyruvate. L-Cysteine + H2O <=> Hydrogen sulfide + Pyruvate + Ammonia (R00782, EC 4.4.1.13). Catalysed by cysteine-S-conjugate beta-lyase: CP97_11980.
- 3-Sulfino-L-alanine => 3-Sulfinylpyruvate. 3-Sulfino-L-alanine + 2-Oxoglutarate <=> 3-Sulfinylpyruvate + L-Glutamate (R02619, EC 2.6.1.1). Catalysed by aspartate aminotransferase: CP97_01165.
- Mercaptopyruvate => Pyruvate. Mercaptopyruvate + Thioredoxin <=> Hydrogen sulfide + Pyruvate + Thioredoxin disulfide (R03105, EC 2.8.1.2). Catalysed by thiosulfate/3-mercaptopyruvate sulfurtransferase: CP97_11975.
- L-Cysteine <=> Mercaptopyruvate. L-Cysteine + 2-Oxoglutarate <=> Mercaptopyruvate + Glutamate (R00896, EC 2.6.1.1). Catalysed by aspartate aminotransferase: CP97_01165.
- L-Cysteate <=> 3-Sulfopyruvate. L-Cysteate + 2-Oxoglutarate <=> 3-Sulfopyruvate + L-Glutamate (R02433, EC 2.6.1.1). Catalysed by aspartate aminotransferase: CP97_01165.
- L-Cystine => Thiocysteine. L-Cystine + H2O <=> Pyruvate + Ammonia + Thiocysteine (R02408, EC 4.4.1.13). Catalysed by cysteine-S-conjugate beta-lyase: CP97_11980.
- O-Phospho-L-serine <=> 3-Phosphonooxypyruvate. O-Phospho-L-serine + 2-Oxoglutarate <=> 3-Phosphonooxypyruvate + L-Glutamate (R04173, EC 2.6.1.52). Catalysed by phosphoserine aminotransferase: CP97_06475.
- 3-Phosphonooxypyruvate <=> 3-Phospho-D-glycerate. 3-Phospho-D-glycerate + NAD+ <=> 3-Phosphonooxypyruvate + NADH + H+ (R01513, EC 1.1.1.95). Catalysed by D-3-phosphoglycerate dehydrogenase / 2-oxoglutarate reductase: CP97_06480.
- O-Phospho-L-serine => L-Cysteine. O-Phospho-L-serine + Hydrogen sulfide <=> L-Cysteine + Orthophosphate (R07274, EC 2.5.1.47). Catalysed by cysteine synthase: CP97_09865, CP97_12160.
- L-Methionine S-oxide => L-Methionine. L-Methionine + Thioredoxin disulfide + H2O <=> L-Methionine S-oxide + Thioredoxin (R02025, EC 1.8.4.14). Catalysed by L-methionine (R)-S-oxide reductase: CP97_02175.
- (2R)-3-Sulfolactate <=> 3-Sulfopyruvate. (2R)-3-Sulfolactate + NAD+ <=> 3-Sulfopyruvate + NADH + H+ (R07136, EC 1.1.1.37). Catalysed by malate dehydrogenase: CP97_07310.

The pathway described above: Cysteine and methionine metabolism - Aurantiacibacter atlanticus
KEGG pathway ery00270
Class: Metabolism > Amino acid metabolism

Modules complete in this genome
- Cysteine biosynthesis, serine => cysteine (M00021)
